Pentose phosphate pathway in Tenuibacillus multivorans CGMCC 1 3442
Subsystem of EMBL GEMs Tenuibacillus multivorans CGMCC 1 3442, a genome-scale metabolic model of Tenuibacillus multivorans CGMCC 1 3442. It holds 8 reactions and 8 genes.
The model file names no subsystems; reactions are grouped by the subsystem or pathway that their identifiers have in BiGG, VMH, KEGG or MetaCyc, so a group may be only a fragment of its pathway.

- 2-Dehydro-3-deoxy-D-gluconate 6-phosphate → Glyceraldehyde 3-phosphate + Pyruvate in the cytosol. 2-dehydro-3-deoxy-phosphogluconate aldolase (EC 4.1.2.55), encoded by WP_093856552.1.
- Glyceraldehyde 3-phosphate + Sedoheptulose 7-phosphate ⇌ D-Erythrose 4-phosphate + D-Fructose 6-phosphate in the cytosol. Transaldolase (EC 2.2.1.2), encoded by WP_093855460.1.
- D-Erythrose 4-phosphate + D-Xylulose 5-phosphate ⇌ D-Fructose 6-phosphate + Glyceraldehyde 3-phosphate in the cytosol. Transketolase (EC 2.2.1.1), encoded by WP_093856953.1.
- Alpha-D-Ribose 5-phosphate + D-Xylulose 5-phosphate ⇌ Glyceraldehyde 3-phosphate + Sedoheptulose 7-phosphate in the cytosol. Transketolase (EC 2.2.1.1), encoded by WP_093856953.1.
- D-Glucose 6-phosphate ⇌ Beta D glucose 6 phosphate in the cytosol. Glucose 6 phosphate isomerase (EC 5.3.1.9), encoded by WP_093855198.1.
- 6-Phospho-D-gluconate + NADP+ → CO2 + NADPH + D-Ribulose 5-phosphate in the cytosol. Phosphogluconate dehydrogenase (EC 1.1.1.44), encoded by WP_093856901.1.
- D-Ribulose 5-phosphate ⇌ D-Xylulose 5-phosphate in the cytosol. Ribulose 5-phosphate 3-epimerase (EC 5.1.3.1), encoded by WP_093855716.1.
- Alpha-D-Ribose 5-phosphate ⇌ D-Ribulose 5-phosphate in the cytosol. Ribose-5-phosphate isomerase (EC 5.3.1.6), encoded by WP_093855474.1 or WP_093857828.1.

Genes: WP_093856552.1, WP_093855198.1, WP_093856901.1, WP_093855716.1, WP_093855474.1, WP_093857828.1, WP_093855460.1, WP_093856953.1